Organism: Thioploca ingrica, genome GCA_000828835.1 (Gammaproteobacteria); 5 of 5 orthologous groups of one pathway present.

- GcvP1, Glycine cleavage system protein P (pyridoxal-binding), N-terminal domain (COG0403; EC 1.4.4.2): THII_2084 (BAP56381.1, 452 aa)
  N(6)-[(R)-lipoyl]-L-lysyl-[glycine-cleavage complex H protein] + glycine + H(+) = N(6)-[(R)-S(8)-aminomethyldihydrolipoyl]-L-lysyl-[glycine-cleavage complex H protein] + CO2
- GcvP2, Glycine cleavage system protein P (pyridoxal-binding), C-terminal domain (COG1003; EC 1.4.4.2): THII_2594 (BAP56891.1, 483 aa)
  N(6)-[(R)-lipoyl]-L-lysyl-[glycine-cleavage complex H protein] + glycine + H(+) = N(6)-[(R)-S(8)-aminomethyldihydrolipoyl]-L-lysyl-[glycine-cleavage complex H protein] + CO2
- GcvT, Glycine cleavage system protein T (aminomethyltransferase) (COG0404; EC 2.1.2.10): THII_2082 (BAP56379.1, 365 aa)
  N(6)-[(R)-S(8)-aminomethyldihydrolipoyl]-L-lysyl-[protein] + (6S)-5,6,7,8-tetrahydrofolate = N(6)-[(R)-dihydrolipoyl]-L-lysyl-[protein] + (6R)-5,10-methylene-5,6,7,8-tetrahydrofolate + NH4(+)
- GcvH, Glycine cleavage system protein H (lipoate-binding) (COG0509): THII_2083 (BAP56380.1, 131 aa)
- Lpd, Dihydrolipoyl dehydrogenase (COG1249; EC 1.8.1.4): THII_3258 (BAP57555.1, 465 aa), THII_3443 (BAP57740.1, 471 aa)
  N(6)-[(R)-dihydrolipoyl]-L-lysyl-[protein] + NAD(+) = N(6)-[(R)-lipoyl]-L-lysyl-[protein] + NADH + H(+)

Pathway or system: Glycine cleavage.
